Glycerol degradation via glycerol kinase pathway in Mycoplasmopsis canis UFG4

Class: Polyol metabolism. Proteins placed by automatic annotation (unreviewed entries).

Sub-pathway: sn-glycerol 3-phosphate from glycerol
Step 1 of 1: glycerol kinase (EC 2.7.1.30). Genes: glpK (MCANUFG4_00384, I1A7E7)
  glycerol + ATP = sn-glycerol 3-phosphate + ADP + H(+) [RHEA:21644]
